L-proline biosynthesis in Embleya scabrispora

Class: Amino-acid biosynthesis. Proteins placed by automatic annotation (unreviewed entries).

Sub-pathway: L-glutamate 5-semialdehyde from L-glutamate
Step 1 of 2: glutamate 5-kinase (EC 2.7.2.11). Genes: proB (B4N89_20260, A0A1T3P7U8)
  L-glutamate + ATP = L-glutamyl 5-phosphate + ADP [RHEA:14877]
Step 2 of 2: glutamate-5-semialdehyde dehydrogenase (EC 1.2.1.41). Genes: proA (B4N89_20240, A0A1T3P1X2)
  L-glutamate 5-semialdehyde + phosphate + NADP(+) = L-glutamyl 5-phosphate + NADPH + H(+) [RHEA:19541]

Sub-pathway: L-proline from L-glutamate 5-semialdehyde
Step 1 of 1: pyrroline-5-carboxylate reductase (EC 1.5.1.2). Genes: proC (B4N89_16635, A0A1T3P015)
  L-proline + NADP(+) = (S)-1-pyrroline-5-carboxylate + NADPH + 2 H(+) [RHEA:14109]
  L-proline + NAD(+) = (S)-1-pyrroline-5-carboxylate + NADH + 2 H(+) [RHEA:14105]

Not placed at a step:
Other members. Genes: B4N89_10680 (A0A1T3P7E4)
